EMBL GEMs Bernardetia litoralis DSM 6794: Cysteine Metabolism
Organism: Bernardetia litoralis DSM 6794
7 reactions and 12 genes.
The model file names no subsystems; reactions are grouped by the subsystem or pathway that their identifiers have in BiGG, VMH, KEGG or MetaCyc, so a group may be only a fragment of its pathway.

- Cys-Gly + H2O → L-Cysteine + Glycine in the cytosol. Alanyl aminopeptidase (cys-gly) (EC 3.4.13.18), encoded by WP_014796525.1 or WP_014799131.1.
- L-Cysteine + H2O → Hydrogen sulfide + Ammonium + Pyruvate in the cytosol. Cysteine Desulfhydrase (EC 4.4.1.8), encoded by WP_014796082.1.
- ATP + GTP + H2O + Sulfate → Adenosine 5'-phosphosulfate + GDP + Phosphate + Diphosphate in the cytosol. Sulfate adenyltransferase (EC 2.7.7.4), encoded by WP_014798455.1 or (WP_014799188.1 and WP_014799189.1).
- Adenosine 5'-phosphosulfate + ATP → ADP + H+ + 3'-Phosphoadenylyl sulfate in the cytosol. Adenylyl-sulfate kinase (EC 2.7.1.25), encoded by WP_014796258.1 or WP_014796803.1 or (WP_014799188.1 and WP_014799189.1).
- 3'-Phosphoadenylyl sulfate + Reduced thioredoxin → 2 H+ + Adenosine 3',5'-bisphosphate + Sulfite + Oxidized thioredoxin in the cytosol. Phosphoadenylyl-sulfate reductase (thioredoxin) (EC 1.8.4.8), encoded by WP_014796774.1 or WP_014799480.1.
- H2O + Adenosine 3',5'-bisphosphate → AMP + Phosphate in the cytosol. 3',5'-bisphosphate nucleotidase (EC 3.1.3.7), encoded by WP_014796317.1.
- Acetyl-CoA + L-Serine ⇌ O-Acetyl-L-serine + CoA in the cytosol. Serine O-acetyltransferase (EC 2.3.1.30), encoded by WP_014799801.1.

Genes: WP_014796258.1, WP_014796803.1, WP_014799188.1, WP_014799189.1, WP_014796525.1, WP_014799131.1, WP_014796317.1, WP_014796082.1, WP_014796774.1, WP_014799480.1, WP_014798455.1, WP_014799801.1